Transport, Inner Membrane in Lactococcus piscium MKFS47
Subsystem of EMBL GEMs Lactococcus piscium MKFS47, a genome-scale metabolic model of Lactococcus piscium MKFS47. It holds 63 reactions and 28 genes.
The model file names no subsystems; reactions are grouped by the subsystem or pathway that their identifiers have in BiGG, VMH, KEGG or MetaCyc, so a group may be only a fragment of its pathway.

reaction | equation | compartment | EC | gene rule | PMID
1,2 diacylglycerol transport via flipping (periplasm to cytoplasm, n-C12:0) | 1,2-Diacyl-sn-glycerol (didodecanoyl, n-C12:0) [periplasm] => 1,2-Diacyl-sn-glycerol (didodecanoyl, n-C12:0) [cytosol] | several | - | - | -
1,2 diacylglycerol transport via flipping (periplasm to cytoplasm, n-C14:1) | 1,2-Diacyl-sn-glycerol (ditetradec-7-enoyl, n-C14:1) [periplasm] => 1,2-Diacyl-sn-glycerol (ditetradec-7-enoyl, n-C14:1) [cytosol] | several | - | - | -
1,2 diacylglycerol transport via flipping (periplasm to cytoplasm, n-C18:0) | 1,2-Diacyl-sn-glycerol (dioctadecanoyl, n-C18:0) [periplasm] => 1,2-Diacyl-sn-glycerol (dioctadecanoyl, n-C18:0) [cytosol] | several | - | - | -
1,2 diacylglycerol transport via flipping (periplasm to cytoplasm, n-C18:1) | 1,2-Diacyl-sn-glycerol (dioctadec-11-enoyl, n-C18:1) [periplasm] => 1,2-Diacyl-sn-glycerol (dioctadec-11-enoyl, n-C18:1) [cytosol] | several | - | - | -
2-Acyl-sn-glycero-3-phosphoethanolamine (n-C12:0) transporter via facilitated diffusion (periplasm) | 2-Acyl-sn-glycero-3-phosphoethanolamine (n-C12:0) [periplasm] => 2-Acyl-sn-glycero-3-phosphoethanolamine (n-C12:0) [cytosol] | several | - | - | -
2-Acyl-sn-glycero-3-phosphoethanolamine (n-C14:0) transporter via facilitated diffusion (periplasm) | 2-Acyl-sn-glycero-3-phosphoethanolamine (n-C14:0) [periplasm] => 2-Acyl-sn-glycero-3-phosphoethanolamine (n-C14:0) [cytosol] | several | - | - | -
2-Acyl-sn-glycero-3-phosphoethanolamine (n-C14:1) transporter via facilitated diffusion (periplasm) | 2-Acyl-sn-glycero-3-phosphoethanolamine (n-C14:1) [periplasm] => 2-Acyl-sn-glycero-3-phosphoethanolamine (n-C14:1) [cytosol] | several | - | - | -
2-Acyl-sn-glycero-3-phosphoethanolamine (n-C16:0) transporter via facilitated diffusion (periplasm) | 2-Acyl-sn-glycero-3-phosphoethanolamine (n-C16:0) [periplasm] => 2-Acyl-sn-glycero-3-phosphoethanolamine (n-C16:0) [cytosol] | several | - | - | -
2-Acyl-sn-glycero-3-phosphoethanolamine (n-C18:0) transporter via facilitated diffusion (periplasm) | 2-Acyl-sn-glycero-3-phosphoethanolamine (n-C18:0) [periplasm] => 2-Acyl-sn-glycero-3-phosphoethanolamine (n-C18:0) [cytosol] | several | - | - | -
2-Acyl-sn-glycero-3-phosphoethanolamine (n-C18:1) transporter via facilitated diffusion (periplasm) | 2-Acyl-sn-glycero-3-phosphoethanolamine (n-C18:1) [periplasm] => 2-Acyl-sn-glycero-3-phosphoethanolamine (n-C18:1) [cytosol] | several | - | - | -
2-Acyl-sn-glycero-3-phosphoglycerol (n-C16:0) transporter via facilitated diffusion (periplasm) | 2-Acyl-sn-glycero-3-phosphoglycerol (n-C16:0) [periplasm] => 2-Acyl-sn-glycero-3-phosphoglycerol (n-C16:0) [cytosol] | several | - | - | -
2-Acyl-sn-glycero-3-phosphoglycerol (n-C16:1) transporter via facilitated diffusion (periplasm) | 2-Acyl-sn-glycero-3-phosphoglycerol (n-C16:1) [periplasm] => 2-Acyl-sn-glycero-3-phosphoglycerol (n-C16:1) [cytosol] | several | - | - | -
2-Acyl-sn-glycero-3-phosphoglycerol (n-C18:0) transporter via facilitated diffusion (periplasm) | 2-Acyl-sn-glycero-3-phosphoglycerol (n-C18:0) [periplasm] => 2-Acyl-sn-glycero-3-phosphoglycerol (n-C18:0) [cytosol] | several | - | - | -
2-Acyl-sn-glycero-3-phosphoglycerol (n-C18:1) transporter via facilitated diffusion (periplasm) | 2-Acyl-sn-glycero-3-phosphoglycerol (n-C18:1) [periplasm] => 2-Acyl-sn-glycero-3-phosphoglycerol (n-C18:1) [cytosol] | several | - | - | -
3OXOADPt LPAREN pp RPAREN | H+ [periplasm] + 3-Oxoadipate [periplasm] <=> H+ [cytosol] + 3-Oxoadipate [cytosol] | several | - | - | -
4-hydroxybenzoaldehyde transport in via proton symport  (periplasm) | H+ [periplasm] + 4-Hydroxybenzaldehyde [periplasm] => H+ [cytosol] + 4-Hydroxybenzaldehyde [cytosol] | several | - | - | -
4 hydroxyphenylacetate transport in via proton symport periplasm | H+ [periplasm] + 4-Hydroxyphenylacetate [periplasm] => H+ [cytosol] + 4-Hydroxyphenylacetate [cytosol] | several | - | WP_047915493.1 | -
Adenine transport via proton symport (reversible) (periplasm) | Adenine [periplasm] + H+ [periplasm] <=> Adenine [cytosol] + H+ [cytosol] | several | - | WP_047915820.1 | -
Adenosine transport in via proton symport (periplasm) | Adenosine [periplasm] + H+ [periplasm] <=> Adenosine [cytosol] + H+ [cytosol] | several | - | - | -
L-ascorbate transport via PEP:Pyr PTS (periplasm) | Phosphoenolpyruvate [cytosol] + L-Ascorbate [periplasm] => L-ascorbate-6-phosphate [cytosol] + Pyruvate [cytosol] | several | - | - | -
Benzyl alcohol transport in via proton symport (periplasm) | H+ [periplasm] + Benzyl alcohol [periplasm] => H+ [cytosol] + Benzyl alcohol [cytosol] | several | - | - | -
Calcium transport via ABC system (periplasm) | ATP [cytosol] + H2O [cytosol] + Calcium [periplasm] => ADP [cytosol] + Calcium [cytosol] + H+ [cytosol] + Phosphate [cytosol] | several | 3.6.3.8 | WP_047915542.1 or WP_047915953.1 | -
Cellobiose transport via PEPPyr PTS | Phosphoenolpyruvate [cytosol] + Cellobiose [extracellular space] => Pyruvate [cytosol] + 6pgg c [cytosol] | several | - | (WP_047916218.1 and WP_047916219.1 and WP_047916422.1) or (WP_047914889.1 and WP_047916218.1 and WP_047916219.1 and WP_047916422.1 and WP_047916598.1) | -
D-arabinose transport via proton antiport (periplasm) | H+ [periplasm] + D Arabinose [cytosol] => H+ [cytosol] + D Arabinose [periplasm] | several | - | WP_047915922.1 | -
Formaldehyde transport via diffusion (periplasm) | Formaldehyde [periplasm] <=> Formaldehyde [cytosol] | several | - | none (spontaneous) | -
Enterochelin transport2 via ABC system periplasm | ATP [cytosol] + Enterochelin [cytosol] + H2O [cytosol] => ADP [cytosol] + H+ [cytosol] + Phosphate [cytosol] + Enterochelin [periplasm] | several | - | WP_047915933.1 | -
Fumarate transport via proton symport (3 H) (periplasm) | Fumarate [periplasm] + 3 H+ [periplasm] => Fumarate [cytosol] + 3 H+ [cytosol] | several | - | WP_047915624.1 | -
Succinate:fumarate antiporter (periplasm) | Succinate [cytosol] + Fumarate [periplasm] <=> Fumarate [cytosol] + Succinate [periplasm] | several | - | WP_047915624.1 | -
Sn-glycerol-3-phosphoglycerol transport via ABC system (periplasm) | ATP [cytosol] + H2O [cytosol] + Glycerophosphoglycerol [periplasm] => ADP [cytosol] + Glycerophosphoglycerol [cytosol] + H+ [cytosol] + Phosphate [cytosol] | several | - | - | -
4-aminobutyrate/glutamate antiport (periplasm) | 4-Aminobutanoate [cytosol] + L-Glutamate [periplasm] <=> L-Glutamate [cytosol] + 4-Aminobutanoate [periplasm] | several | - | WP_047916299.1 | -
Glycerol transport via channel (periplasm) | Glycerol [cytosol] <=> Glycerol [periplasm] | several | - | none (spontaneous) | -
H2O transport via diffusion (periplasm) | H2O [periplasm] <=> H2O [cytosol] | several | - | none (spontaneous) | -
Lactose transport via proton symport (periplasm) | H+ [periplasm] + Lactose [periplasm] <=> H+ [cytosol] + Lactose [cytosol] | several | - | - | -
2-O-alpha-mannosyl-D-glycerate transport via PEP:Pyr PTS (periplasm) | Phosphoenolpyruvate [cytosol] + 2(alpha-D-Mannosyl)-D-glycerate [periplasm] => 2(alpha-D-Mannosyl-6-phosphate)-D-glycerate [cytosol] + Pyruvate [cytosol] | several | - | - | -
Melibiose transport in via symport (periplasm) | H+ [periplasm] + Melibiose [periplasm] => H+ [cytosol] + Melibiose [cytosol] | several | - | WP_047915312.1 | -
S-methylmethionine permease (periplasm) | H+ [periplasm] + S-Methyl-L-methionine [periplasm] => H+ [cytosol] + S-Methyl-L-methionine [cytosol] | several | - | WP_047914869.1 | -
Phosphatidate transport via ABC system (n-C12:0, periplasm) | ATP [cytosol] + H2O [cytosol] + 1,2-didodecanoyl-sn-glycerol 3-phosphate [cytosol] => ADP [cytosol] + H+ [cytosol] + Phosphate [cytosol] + 1,2-didodecanoyl-sn-glycerol 3-phosphate [periplasm] | several | - | WP_047916209.1 or WP_047916229.1 or WP_047916230.1 | -
Phosphatidate transport via ABC system (n-C14:1, periplasm) | ATP [cytosol] + H2O [cytosol] + 1,2-ditetradec-7-enoyl-sn-glycerol 3-phosphate [cytosol] => ADP [cytosol] + H+ [cytosol] + Phosphate [cytosol] + 1,2-ditetradec-7-enoyl-sn-glycerol 3-phosphate [periplasm] | several | - | WP_047916209.1 or WP_047916229.1 or WP_047916230.1 | -
Phosphatidate transport via ABC system (n-C18:0, periplasm) | ATP [cytosol] + H2O [cytosol] + 1,2-dioctadecanoyl-sn-glycerol 3-phosphate [cytosol] => ADP [cytosol] + H+ [cytosol] + Phosphate [cytosol] + 1,2-dioctadecanoyl-sn-glycerol 3-phosphate [periplasm] | several | - | WP_047916209.1 or WP_047916229.1 or WP_047916230.1 | -
Phosphatidate transport via ABC system (n-C18:1, periplasm) | ATP [cytosol] + H2O [cytosol] + 1,2-dioctadec-11-enoyl-sn-glycerol 3-phosphate [cytosol] => ADP [cytosol] + H+ [cytosol] + Phosphate [cytosol] + 1,2-dioctadec-11-enoyl-sn-glycerol 3-phosphate [periplasm] | several | - | WP_047916209.1 or WP_047916229.1 or WP_047916230.1 | -
Phosphatidylethanolamine transport via ABC system (n-C12:0, periplasm) | ATP [cytosol] + H2O [cytosol] + Phosphatidylethanolamine (didodecanoyl, n-C12:0) [cytosol] => ADP [cytosol] + H+ [cytosol] + Phosphate [cytosol] + Phosphatidylethanolamine (didodecanoyl, n-C12:0) [periplasm] | several | - | WP_047916209.1 or WP_047916229.1 or WP_047916230.1 | -
Phosphatidylethanolamine transport via ABC system (n-C14:0, periplasm) | ATP [cytosol] + H2O [cytosol] + Phosphatidylethanolamine (ditetradecanoyl, n-C14:0) [cytosol] => ADP [cytosol] + H+ [cytosol] + Phosphate [cytosol] + Phosphatidylethanolamine (ditetradecanoyl, n-C14:0) [periplasm] | several | - | WP_047916209.1 or WP_047916229.1 or WP_047916230.1 | -
Phosphatidylethanolamine transport via ABC system (n-C14:1, periplasm) | ATP [cytosol] + H2O [cytosol] + Phosphatidylethanolamine (ditetradec-7-enoyl, n-C14:1) [cytosol] => ADP [cytosol] + H+ [cytosol] + Phosphate [cytosol] + Phosphatidylethanolamine (ditetradec-7-enoyl, n-C14:1) [periplasm] | several | - | WP_047916209.1 or WP_047916229.1 or WP_047916230.1 | -
Phosphatidylethanolamine transport via ABC system (n-C16:0, periplasm) | ATP [cytosol] + H2O [cytosol] + Phosphatidylethanolamine (dihexadecanoyl, n-C16:0) [cytosol] => ADP [cytosol] + H+ [cytosol] + Phosphate [cytosol] + Phosphatidylethanolamine (dihexadecanoyl, n-C16:0) [periplasm] | several | - | WP_047916209.1 or WP_047916229.1 or WP_047916230.1 | -
Phosphatidylethanolamine transport via ABC system (n-C18:0, periplasm) | ATP [cytosol] + H2O [cytosol] + Phosphatidylethanolamine (dioctadecanoyl, n-C18:0) [cytosol] => ADP [cytosol] + H+ [cytosol] + Phosphate [cytosol] + Phosphatidylethanolamine (dioctadecanoyl, n-C18:0) [periplasm] | several | - | WP_047916209.1 or WP_047916229.1 or WP_047916230.1 | -
Phosphatidylethanolamine transport via ABC system (n-C18:1, periplasm) | ATP [cytosol] + H2O [cytosol] + Phosphatidylethanolamine (dioctadec-11-enoyl, n-C18:1) [cytosol] => ADP [cytosol] + H+ [cytosol] + Phosphate [cytosol] + Phosphatidylethanolamine (dioctadec-11-enoyl, n-C18:1) [periplasm] | several | - | WP_047916209.1 or WP_047916229.1 or WP_047916230.1 | -
Phosphatidylglycerol transport via ABC system (n-C12:0, periplasm) | ATP [cytosol] + H2O [cytosol] + Phosphatidylglycerol (didodecanoyl, n-C12:0) [cytosol] => ADP [cytosol] + H+ [cytosol] + Phosphate [cytosol] + Phosphatidylglycerol (didodecanoyl, n-C12:0) [periplasm] | several | - | WP_047916209.1 or WP_047916229.1 or WP_047916230.1 | -
Phosphatidylglycerol transport via ABC system (n-C14:0, periplasm) | ATP [cytosol] + H2O [cytosol] + Phosphatidylglycerol (ditetradecanoyl, n-C14:0) [cytosol] => ADP [cytosol] + H+ [cytosol] + Phosphate [cytosol] + Phosphatidylglycerol (ditetradecanoyl, n-C14:0) [periplasm] | several | - | WP_047916209.1 or WP_047916229.1 or WP_047916230.1 | -
Phosphatidylglycerol transport via ABC system (n-C16:0, periplasm) | ATP [cytosol] + H2O [cytosol] + Phosphatidylglycerol (dihexadecanoyl, n-C16:0) [cytosol] => ADP [cytosol] + H+ [cytosol] + Phosphate [cytosol] + Phosphatidylglycerol (dihexadecanoyl, n-C16:0) [periplasm] | several | - | WP_047916209.1 or WP_047916229.1 or WP_047916230.1 | -
Phosphatidylglycerol transport via ABC system (n-C16:1, periplasm) | ATP [cytosol] + H2O [cytosol] + Phosphatidylglycerol (dihexadec-9-enoyl, n-C16:1) [cytosol] => ADP [cytosol] + H+ [cytosol] + Phosphate [cytosol] + Phosphatidylglycerol (dihexadec-9-enoyl, n-C16:1) [periplasm] | several | - | WP_047916209.1 or WP_047916229.1 or WP_047916230.1 | -
Phosphatidylglycerol transport via ABC system (n-C18:0, periplasm) | ATP [cytosol] + H2O [cytosol] + Phosphatidylglycerol (dioctadecanoyl, n-C18:0) [cytosol] => ADP [cytosol] + H+ [cytosol] + Phosphate [cytosol] + Phosphatidylglycerol (dioctadecanoyl, n-C18:0) [periplasm] | several | - | WP_047916209.1 or WP_047916229.1 or WP_047916230.1 | -
Phosphatidylglycerol transport via ABC system (n-C18:1, periplasm) | ATP [cytosol] + H2O [cytosol] + Phosphatidylglycerol (dioctadec-11-enoyl, n-C18:1) [cytosol] => ADP [cytosol] + H+ [cytosol] + Phosphate [cytosol] + Phosphatidylglycerol (dioctadec-11-enoyl, n-C18:1) [periplasm] | several | - | WP_047916209.1 or WP_047916229.1 or WP_047916230.1 | -
Phosphatidylglycerophosphate transport via ABC system (n-C12:0, periplasm) | ATP [cytosol] + H2O [cytosol] + Phosphatidylglycerophosphate (didodecanoyl, n-C12:0) [cytosol] => ADP [cytosol] + H+ [cytosol] + Phosphate [cytosol] + Phosphatidylglycerophosphate (didodecanoyl, n-C12:0) [periplasm] | several | - | WP_047916209.1 or WP_047916229.1 or WP_047916230.1 | -
Phosphatidylglycerophosphate transport via ABC system (n-C16:0, periplasm) | ATP [cytosol] + H2O [cytosol] + Phosphatidylglycerophosphate (dihexadecanoyl, n-C16:0) [cytosol] => ADP [cytosol] + H+ [cytosol] + Phosphate [cytosol] + Phosphatidylglycerophosphate (dihexadecanoyl, n-C16:0) [periplasm] | several | - | WP_047916209.1 or WP_047916229.1 or WP_047916230.1 | -
Phosphatidylglycerophosphate transport via ABC system (n-C18:0, periplasm) | ATP [cytosol] + H2O [cytosol] + Phosphatidylglycerophosphate (dioctadecanoyl, n-C18:0) [cytosol] => ADP [cytosol] + H+ [cytosol] + Phosphate [cytosol] + Phosphatidylglycerophosphate (dioctadecanoyl, n-C18:0) [periplasm] | several | - | WP_047916209.1 or WP_047916229.1 or WP_047916230.1 | -
Phosphatidylglycerophosphate transport via ABC system (n-C18:1, periplasm) | ATP [cytosol] + H2O [cytosol] + Phosphatidylglycerophosphate (dioctadec-11-enoyl, n-C18:1) [cytosol] => ADP [cytosol] + H+ [cytosol] + Phosphate [cytosol] + Phosphatidylglycerophosphate (dioctadec-11-enoyl, n-C18:1) [periplasm] | several | - | WP_047916209.1 or WP_047916229.1 or WP_047916230.1 | -
Salmochelin S4 transport via ABC system periplasm | ATP [cytosol] + H2O [cytosol] + Salmochelin-S4 [cytosol] => ADP [cytosol] + H+ [cytosol] + Phosphate [cytosol] + Salmochelin-S4 [periplasm] | several | - | WP_047915933.1 | -
D-xylose transport via ABC system (periplasm) | ATP [cytosol] + H2O [cytosol] + D-Xylose [periplasm] => ADP [cytosol] + H+ [cytosol] + Phosphate [cytosol] + D-Xylose [cytosol] | several | - | WP_047915554.1 and WP_047915555.1 and WP_099046840.1 | -
D-xylose transport in via proton symport (periplasm) | H+ [periplasm] + D-Xylose [periplasm] => H+ [cytosol] + D-Xylose [cytosol] | several | - | WP_047915113.1 | -
Glutathione export via ABC system (cytoplasm to periplasm) | ATP [cytosol] + Reduced glutathione [cytosol] + H2O [cytosol] => ADP [cytosol] + H+ [cytosol] + Phosphate [cytosol] + Reduced glutathione [periplasm] | several | - | WP_047915569.1 | -
Reduced glutathione via ABC system (periplasm) | ATP [cytosol] + H2O [cytosol] + Reduced glutathione [periplasm] => ADP [cytosol] + Reduced glutathione [cytosol] + H+ [cytosol] + Phosphate [cytosol] | several | - | WP_047914591.1 and WP_047914593.1 and WP_047916192.1 and WP_099046805.1 | -
Spermidine transport via ABC system (periplasm) | ATP [cytosol] + H2O [cytosol] + Spermidine [periplasm] => ADP [cytosol] + H+ [cytosol] + Phosphate [cytosol] + Spermidine [cytosol] | several | 3.6.3.31 | - | -
Spermidine transport out via proton antiport (periplasm) | Spermidine [cytosol] + H+ [periplasm] => H+ [cytosol] + Spermidine [periplasm] | several | - | WP_047916691.1 | -

Genes: WP_047915493.1, WP_047915820.1, WP_047915542.1, WP_047915953.1, WP_047916218.1, WP_047916219.1, WP_047916422.1, WP_047914889.1, WP_047916598.1, WP_047915922.1, WP_047915933.1, WP_047915624.1, WP_047916299.1, WP_047915569.1, WP_047914591.1, WP_047914593.1, WP_047916192.1, WP_099046805.1, WP_047915312.1, WP_047914869.1, WP_047916209.1, WP_047916229.1, WP_047916230.1, WP_047916691.1, WP_047915554.1, WP_047915555.1, WP_099046840.1, WP_047915113.1